AGORA2 Enterococcus faecalis ERR2230129: Inositol phosphate metabolism
Organism: Enterococcus faecalis ERR2230129
9 reactions and 6 genes.

1. Myo-Inositol 1-Phosphatase (MI1PP), EC 3.1.3.25
   H2O + 1D-myo-inositol 1-phosphate(2-) => myo-inositol + phosphate  (cytosol)
   Genes: ERR2230129.contigs.RAST.CDS.1495

2. inositol 2 dehydrogenase (INS2D), EC 1.1.1.18
   myo-inositol + NAD+ => 2-Inosose + H+ + NADH  (cytosol)
   Genes: ERR2230129.contigs.RAST.CDS.1039

3. 2-Inosose dehydratase (2INSD), EC 4.2.1.44
   2-Inosose => D-2,3-Diketo 4-deoxy-epi-inositol + H2O  (cytosol)
   Genes: ERR2230129.contigs.RAST.CDS.1038

4. D-2,3-Diketo 4-deoxy-epi-inositol dehydratase (DKDID), EC 3.7.1
   D-2,3-Diketo 4-deoxy-epi-inositol + H2O => 2-deoxy-5-keto-D-gluconic acid + H+  (cytosol)
   Genes: ERR2230129.contigs.RAST.CDS.1043

5. 5-deoxy-glucuronate isomerase (EC 5.3.1.-) (5DGCLURI), EC 5.3.1.30
   5-Deoxy glucuronic acid <=> 2-deoxy-5-keto-D-gluconic acid  (cytosol)
   Genes: ERR2230129.contigs.RAST.CDS.1042

6. 2-Deoxy-5-Keto-D-gluconate kinase (D5KGK), EC 2.7.1.92
   ATP + 2-deoxy-5-keto-D-gluconic acid => ADP + 6-phosphonato-5-dehydro-2-deoxy-D-gluconate(3-) + H+  (cytosol)
   Genes: ERR2230129.contigs.RAST.CDS.1044 and ERR2230129.contigs.RAST.CDS.1042

7. D-2,3-Dikety 4-deoxy-epi-inisitol dehydratase (DKDID2), EC 3.7.1.22
   D-2,3-Diketo 4-deoxy-epi-inositol + H2O => 5-Deoxy glucuronic acid + H+  (cytosol)
   Genes: ERR2230129.contigs.RAST.CDS.1043

8. Myo-Inositol 3-Phosphatase (MI3PP), EC 3.1.3.25
   H2O + 1D-myo-inositol 3-phosphate(2-) => myo-inositol + phosphate  (cytosol)
   Genes: ERR2230129.contigs.RAST.CDS.1495

9. Myo-Inositol 4-Phosphatase (MI4PP), EC 3.1.3.25
   H2O + 1D-myo-inositol 4-phosphate(2-) => myo-inositol + phosphate  (cytosol)
   Genes: ERR2230129.contigs.RAST.CDS.1495